Adenosylcobalamin biosynthesis in Methylobacterium variabile

Class: Cofactor biosynthesis. Proteins placed by automatic annotation (unreviewed entries).

Sub-pathway: adenosylcobalamin from cob(II)yrinate a,c-diamide
Step 2 of 7: corrinoid adenosyltransferase (EC 2.5.1.17). Genes: VQ02_07430 (A0A0J6T4Q7)
  2 cob(II)yrinate a,c diamide + reduced [electron-transfer flavoprotein] + 2 ATP = 2 adenosylcob(III)yrinate a,c-diamide + 2 triphosphate + oxidized [electron-transfer flavoprotein] + 3 H(+) [RHEA:11528]
  2 cob(II)alamin + reduced [electron-transfer flavoprotein] + 2 ATP = 2 adenosylcob(III)alamin + 2 triphosphate + oxidized [electron-transfer flavoprotein] + 3 H(+) [RHEA:28671]
Step 2 of 7: corrinoid adenosyltransferase (EC 2.5.1.17). Genes: VQ02_09190 (A0A0J6T2E8)
  2 cob(II)alamin + reduced [electron-transfer flavoprotein] + 2 ATP = 2 adenosylcob(III)alamin + 2 triphosphate + oxidized [electron-transfer flavoprotein] + 3 H(+) [RHEA:28671]
  2 cob(II)yrinate a,c diamide + reduced [electron-transfer flavoprotein] + 2 ATP = 2 adenosylcob(III)yrinate a,c-diamide + 2 triphosphate + oxidized [electron-transfer flavoprotein] + 3 H(+) [RHEA:11528]

Not placed at a step:
Other members. Genes: cobD (VQ02_26895, A0A0J6SBJ8), VQ02_10845 (A0A0J6SUR8), VQ02_10835 (A0A0J6SZ69), cobH (VQ02_10825, A0A0J6SZI3), VQ02_10830 (A0A0J6T0C7), VQ02_10840 (A0A0J6T0C9), VQ02_10855 (A0A0J6VIU5)
